Carnitine biosynthesis in Helopsaltes ochotensis

Class: Amine and polyamine biosynthesis. Proteins placed by automatic annotation (unreviewed entries).

Member: trimethyllysine dioxygenase (EC 1.14.11.8). Genes: Tmlhe (LOCOCH_R07202, A0A7L1S417)
  N(6),N(6),N(6)-trimethyl-L-lysine + 2-oxoglutarate + O2 = (3S)-3-hydroxy-N(6),N(6),N(6)-trimethyl-L-lysine + succinate + CO2 [RHEA:14181]
Member: gamma-butyrobetaine dioxygenase (EC 1.14.11.1). Genes: Bbox1 (LOCOCH_R14507, A0A7L1S403)
  4-(trimethylamino)butanoate + 2-oxoglutarate + O2 = carnitine + succinate + CO2 [RHEA:24028]
